Organism: Eucalyptus grandis
Source: MapMan bin assignment (PLAZA 5.0)

Genes assigned to this bin (1):
- LOC104426184 (malate synthase, glyoxysomal)

MapMan bin: Lipid metabolism > lipid degradation > fatty acid degradation > glyoxylate cycle > malate synthase
Identifier: 5.7.3.6.4
Parent bin: Lipid metabolism > lipid degradation > fatty acid degradation > glyoxylate cycle
